Organism: Solanum lycopersicum
Source: MapMan bin assignment (PLAZA 5.0)

Genes assigned to this bin (1):
- LOC101245160 (pentatricopeptide repeat-containing protein)

MapMan bin: RNA processing > organelle machinery > RNA modification > C-to-U RNA editing > PPR-type RNA editing factor activities > RNA editing factor (OTP90)
Identifier: 16.11.3.3.4.57
Parent bin: RNA processing > organelle machinery > RNA modification > C-to-U RNA editing > PPR-type RNA editing factor activities
